Thiamine diphosphate biosynthesis in Amycolatopsis lurida NRRL 2430

Class: Cofactor biosynthesis. Proteins placed by automatic annotation (unreviewed entries).

Sub-pathway: 4-amino-2-methyl-5-diphosphomethylpyrimidine from 5-amino-1-(5-phospho-D-ribosyl)imidazole
Step 2 of 3: hydroxymethylpyrimidine kinase (EC 2.7.1.49); phosphooxymethylpyrimidine kinase (EC 2.7.4.7). Genes: BB31_08985 (A0A2P2FXN3), BB31_08965 (A0A2P2FXR2)
  4-amino-5-hydroxymethyl-2-methylpyrimidine + ATP = 4-amino-2-methyl-5-(phosphooxymethyl)pyrimidine + ADP + H(+) [RHEA:23096]
  4-amino-2-methyl-5-(phosphooxymethyl)pyrimidine + ATP = 4-amino-2-methyl-5-(diphosphooxymethyl)pyrimidine + ADP [RHEA:19893]

Sub-pathway: thiamine phosphate from 4-amino-2-methyl-5-diphosphomethylpyrimidine and 4-methyl-5-(2-phosphoethyl)-thiazole
Step 1 of 1: thiamine phosphate synthase (EC 2.5.1.3). Genes: thiE (BB31_08935, A0A2P2FXM8)
  2-[(2R,5Z)-2-carboxy-4-methylthiazol-5(2H)-ylidene]ethyl phosphate + 4-amino-2-methyl-5-(diphosphooxymethyl)pyrimidine + 2 H(+) = thiamine phosphate + CO2 + diphosphate [RHEA:47844]
  2-(2-carboxy-4-methylthiazol-5-yl)ethyl phosphate + 4-amino-2-methyl-5-(diphosphooxymethyl)pyrimidine + 2 H(+) = thiamine phosphate + CO2 + diphosphate [RHEA:47848]
  4-methyl-5-(2-phosphooxyethyl)-thiazole + 4-amino-2-methyl-5-(diphosphooxymethyl)pyrimidine + H(+) = thiamine phosphate + diphosphate [RHEA:22328]

Sub-pathway: thiamine diphosphate from thiamine phosphate
Step 1 of 1: thiamine-phosphate kinase (EC 2.7.4.16). Genes: thiL (BB31_38375, A0A2P2FGZ0), thiL (BB31_34135, A0A2P2FJD0), thiL (BB31_31810, A0A2P2FKT3)
  thiamine phosphate + ATP = thiamine diphosphate + ADP [RHEA:15913]

Not placed at a step:
Member: glycine oxidase (EC 1.4.3.19). Genes: BB31_08940 (A0A2P2FXM7)
  glycine + O2 + H2O = glyoxylate + H2O2 + NH4(+) [RHEA:11532]
Member: phosphomethylpyrimidine synthase (EC 4.1.99.17). Genes: thiC (BB31_08990, A0A2P2FXP0)
  5-amino-1-(5-phospho-beta-D-ribosyl)imidazole + S-adenosyl-L-methionine = 4-amino-2-methyl-5-(phosphooxymethyl)pyrimidine + CO + 5'-deoxyadenosine + formate + L-methionine + 3 H(+) [RHEA:24840]
Member: thiazole synthase (EC 2.8.1.10). Genes: thiG (BB31_08950, A0A2P2FXN5)
  [ThiS sulfur-carrier protein]-C-terminal-Gly-aminoethanethioate + 2-iminoacetate + 1-deoxy-D-xylulose 5-phosphate = [ThiS sulfur-carrier protein]-C-terminal Gly-Gly + 2-[(2R,5Z)-2-carboxy-4-methylthiazol-5(2H)-ylidene]ethyl phosphate + 2 H2O + H(+) [RHEA:26297]
